Organism: Azoarcus KH32C, genome GCF_000349945.1 (Betaproteobacteria); 4 of 6 orthologous groups of one pathway present.

- PpsA, Phosphoenolpyruvate synthase/pyruvate phosphate dikinase (COG0574; EC 2.7.9.1;EC 2.7.9.2): AZKH_RS02405 (WP_015434140.1, 838 aa), AZKH_RS10035 (WP_015435656.1, 788 aa), AZKH_RS21840 (WP_041656489.1, 863 aa), AZKH_RS23470 (WP_015451787.1, 611 aa), AZKH_RS23475 (WP_015451788.1, 375 aa)
  pyruvate + phosphate + ATP = phosphoenolpyruvate + AMP + diphosphate + H(+); pyruvate + ATP + H2O = phosphoenolpyruvate + AMP + phosphate + 2 H(+)
- PckG, Phosphoenolpyruvate carboxykinase, GTP-dependent (COG1274; EC 4.1.1.32): AZKH_RS03120 (WP_015434286.1, 615 aa)
  oxaloacetate + GTP = phosphoenolpyruvate + GDP + CO2
- Fbp, Fructose-1,6-bisphosphatase (COG0158; EC 3.1.3.11): AZKH_RS04265 (WP_015434508.1, 335 aa), AZKH_RS23955 (WP_015451885.1, 357 aa)
  beta-D-fructose 1,6-bisphosphate + H2O = beta-D-fructose 6-phosphate + phosphate
- SuhB, Archaeal fructose-1,6-bisphosphatase (COG0483; EC 3.1.3.11): AZKH_RS04845 (WP_015434624.1, 269 aa), AZKH_RS13950 (WP_015436431.1, 265 aa)
  beta-D-fructose 1,6-bisphosphate + H2O = beta-D-fructose 6-phosphate + phosphate
Not found in this genome: PckA (COG1866), FbpC (COG3855)

Pathway or system: Gluconeogenesis.
